Propanoate metabolism - Malania oleifera
KEGG pathway mof00640
Organism: Malania oleifera (Eukaryotes > Plants > Eudicots > Ximeniaceae)
Genes are placed on KEGG's reference pathway by orthology. The organism may not use every step.
Class: Metabolism > Carbohydrate metabolism

[Malonate semialdehyde pathway, propanoyl-CoA => acetyl-CoA (module M00013, partly present)]
1. Propanoyl-CoA <=> Propenoyl-CoA. Propanoyl-CoA + Oxygen <=> Propenoyl-CoA + Hydrogen peroxide (R12356, EC 1.3.3.6). Catalysed by acyl-CoA oxidase: 131148471, 131159470, 131163762, 131168028, 131168218.
2. Propenoyl-CoA <=> 3-Hydroxypropionyl-CoA. 3-Hydroxypropionyl-CoA <=> Propenoyl-CoA + H2O (R03045, EC 4.2.1.17). Catalysed by enoyl-CoA hydratase: 131150562.
3. 3-Hydroxypropionyl-CoA => 3-Hydroxypropanoate. 3-Hydroxypropanoate + CoA <=> 3-Hydroxypropionyl-CoA + H2O (R03158, EC 3.1.2.4). Catalysed by 3-hydroxyisobutyryl-CoA hydrolase: 131147690, 131151931, 131157671, 131163333, 131165986, 131166146, 131166346.
4. 3-Hydroxypropanoate <=> 3-Oxopropanoate. 3-Hydroxypropanoate + NAD+ <=> 3-Oxopropanoate + NADH + H+ (R01608, EC 1.1.1.59). Catalysed by 3-hydroxyisobutyrate/3-hydroxypropionate dehydrogenase: 131160336.
5. 3-Oxopropanoate => Acetyl-CoA. 3-Oxopropanoate + CoA + NAD+ <=> Acetyl-CoA + CO2 + NADH + H+ (R00705, EC 1.2.1.18, 1.2.1.27). Catalysed by malonate-semialdehyde dehydrogenase (acetylating) / methylmalonate-semialdehyde dehydrogenase: 131153671, 131163644, 131164783. Alternatively: 3-Oxopropanoate + CoA + NADP+ <=> Acetyl-CoA + CO2 + NADPH + H+ (R00706, EC 1.2.1.18). Catalysed by malonate-semialdehyde dehydrogenase (acetylating) / methylmalonate-semialdehyde dehydrogenase: 131153671, 131163644, 131164783.

[Further reactions]
- (2S,3R)-3-Hydroxybutane-1,2,3-tricarboxylate <=> Succinate. (2S,3R)-3-Hydroxybutane-1,2,3-tricarboxylate <=> Pyruvate + Succinate (R00409, EC 4.1.3.30). Catalysed by isocitrate/methylisocitrate lyase: 131150769.
- Propanoyl-CoA <=> Propionyladenylate. Propionyladenylate + CoA <=> AMP + Propanoyl-CoA (R00926, EC 6.2.1.1). Catalysed by acetyl-CoA synthetase: 131167891.
- Propionyladenylate <=> Propanoate. ATP + Propanoate <=> Diphosphate + Propionyladenylate (R01354, EC 6.2.1.1). Catalysed by acetyl-CoA synthetase: 131167891.
- Thiamin diphosphate + 2-Oxobutanoate => 2-(alpha-Hydroxypropyl)thiamine diphosphate. 2-Oxobutanoate + Thiamin diphosphate <=> 2-(alpha-Hydroxypropyl)thiamine diphosphate + CO2 (R10996, EC 1.2.4.4). Catalysed by 2-oxoisovalerate dehydrogenase E1 component subunit alpha: 131161568, 131164956; 2-oxoisovalerate dehydrogenase E1 component subunit beta: 131147807.
- 2-(alpha-Hydroxypropyl)thiamine diphosphate + Enzyme N6-(lipoyl)lysine <=> Enzyme N6-(S-propyldihydrolipoyl)lysine + Thiamin diphosphate (R10997, EC 1.2.4.4). Catalysed by 2-oxoisovalerate dehydrogenase E1 component subunit alpha: 131161568, 131164956; 2-oxoisovalerate dehydrogenase E1 component subunit beta: 131147807.
- Enzyme N6-(S-propyldihydrolipoyl)lysine => Enzyme N6-(dihydrolipoyl)lysine + Propanoyl-CoA. Propanoyl-CoA + Enzyme N6-(dihydrolipoyl)lysine <=> CoA + Enzyme N6-(S-propyldihydrolipoyl)lysine (R10998, EC 2.3.1.168). Catalysed by 2-oxoisovalerate dehydrogenase E2 component (dihydrolipoyl transacylase): 131152091.
- Enzyme N6-(dihydrolipoyl)lysine => Enzyme N6-(lipoyl)lysine. Enzyme N6-(dihydrolipoyl)lysine + NAD+ <=> Enzyme N6-(lipoyl)lysine + NADH + H+ (R07618, EC 1.8.1.4). Catalysed by dihydrolipoyl dehydrogenase: 131151366, 131151702.
- Acetyl-CoA => Malonyl-CoA. ATP + Acetyl-CoA + HCO3- <=> ADP + Orthophosphate + Malonyl-CoA (R00742, EC 6.4.1.2). Catalysed by acetyl-CoA carboxylase, biotin carboxylase subunit: 131165989; acetyl-CoA carboxylase carboxyl transferase subunit alpha: 131143526; acetyl-CoA carboxylase carboxyl transferase subunit beta: 131152764; acetyl-CoA carboxylase biotin carboxyl carrier protein: 131152973, 131153986; acetyl-CoA carboxylase / biotin carboxylase 1: 131161995.
- Malonyl-CoA => Acetyl-CoA. Malonyl-CoA <=> Acetyl-CoA + CO2 (R00233, EC 4.1.1.9). Catalysed by malonyl-CoA decarboxylase: 131162546.
- (S)-Methylmalonate semialdehyde => Propanoyl-CoA. (S)-Methylmalonate semialdehyde + CoA + NAD+ <=> Propanoyl-CoA + CO2 + NADH + H+ (R00935, EC 1.2.1.27). Catalysed by malonate-semialdehyde dehydrogenase (acetylating) / methylmalonate-semialdehyde dehydrogenase: 131153671, 131163644, 131164783.
- Succinate <=> Succinyl-CoA. GTP + Succinate + CoA <=> GDP + Orthophosphate + Succinyl-CoA (R00432, EC 6.2.1.4). Catalysed by succinyl-CoA synthetase alpha subunit: 131158240; succinyl-CoA synthetase beta subunit: 131153387.
- 2-Hydroxybutanoic acid <=> 2-Oxobutanoate. 2-Hydroxybutanoic acid + NAD+ <=> 2-Oxobutanoate + NADH + H+ (R01000, EC 1.1.1.27). Catalysed by L-lactate dehydrogenase: 131164517, 131166040, 131166621.
